Biotin biosynthesis in Azotobacter vinelandii DJ

Class: Cofactor biosynthesis. Proteins placed by automatic annotation (unreviewed entries).

Sub-pathway: 7,8-diaminononanoate from 8-amino-7-oxononanoate (SAM route)
Step 1 of 1: adenosylmethionine--8-amino-7-oxononanoate transaminase (EC 2.6.1.62). Genes: bioA (Avin_03210, C1DI84)
  (8S)-8-amino-7-oxononanoate + S-adenosyl-L-methionine = S-adenosyl-4-methylsulfanyl-2-oxobutanoate + (7R,8S)-7,8-diammoniononanoate [RHEA:16861]

Sub-pathway: biotin from 7,8-diaminononanoate
Step 1 of 2: dethiobiotin synthase (EC 6.3.3.3). Genes: bioD (Avin_45930, C1DHX0)
  (7R,8S)-7,8-diammoniononanoate + CO2 + ATP = (4R,5S)-dethiobiotin + ADP + phosphate + 3 H(+) [RHEA:15805]
Step 2 of 2: biotin synthase (EC 2.8.1.6). Genes: bioB (Avin_05980, C1DKI8)
  (4R,5S)-dethiobiotin + (sulfur carrier)-SH + 2 reduced [2Fe-2S]-[ferredoxin] + 2 S-adenosyl-L-methionine = (sulfur carrier)-H + biotin + 2 5'-deoxyadenosine + 2 L-methionine + 2 oxidized [2Fe-2S]-[ferredoxin] [RHEA:22060]

Not placed at a step:
Member: malonyl-[acyl-carrier protein] O-methyltransferase (EC 2.1.1.197). Genes: bioC (Avin_06010, C1DKJ1)
  malonyl-[ACP] + S-adenosyl-L-methionine = malonyl-[ACP] methyl ester + S-adenosyl-L-homocysteine [RHEA:17105]
Member: 8-amino-7-oxononanoate synthase (EC 2.3.1.47). Genes: bioF (Avin_05990, C1DKI9)
  6-carboxyhexanoyl-[ACP] + L-alanine + H(+) = (8S)-8-amino-7-oxononanoate + holo-[ACP] + CO2 [RHEA:42288]
